# Lipid metabolism > fatty acid metabolism > citrate shuttle > cytosolic NADP-dependent malic enzyme

Organism: Lotus japonicus
Source: MapMan bin assignment (MapMan store resource 543)

Genes assigned to this bin (4):
lotjagi3g1v0021200, lotjagi4g1v0445900, lotjagi3g1v0371000, lotjagi1g1v0408700

Identifier: 5.1.1.4
Parent bin: Lipid metabolism > fatty acid metabolism > citrate shuttle
